MapMan bin: RNA processing > RNA modification > tRNA methylation > TRM7-TRM732/TRM734 tRNA cytidine/guanosine-methyltransferase complex > component TRM732
Species: Capsicum annuum
Database: MapMan bin assignment (PLAZA 5.0)
Identifier: 16.5.7.2.2
Parent bin: RNA processing > RNA modification > tRNA methylation > TRM7-TRM732/TRM734 tRNA cytidine/guanosine-methyltransferase complex

Genes assigned to this bin (7):
CAN.G1205.1, CAN.G284.10, CAN.G385.2, CAN.G525.35, CAN.G65.185, CAN.G691.2, CAN.G697.12
